Organism: Daucus carota
Source: MapMan bin assignment (PLAZA 5.0)

Genes assigned to this bin (2):
- DCAR_017082
- DCAR_027273

MapMan bin: RNA processing > organelle machinery > pre-mRNA splicing > plastidial RNA splicing > splicing factor (CFM3)
Identifier: 16.11.4.1.3
Parent bin: RNA processing > organelle machinery > pre-mRNA splicing > plastidial RNA splicing
